# RNA processing > mRNA silencing > miRNA pathway > DCL1-HYL1 miRNA biogenesis complex > component SERRATE

Organism: Dioscorea dumetorum
Source: MapMan bin assignment (PLAZA 5.0)

Genes assigned to this bin (1):
- DDU506G0316

Identifier: 16.9.2.1.3
Parent bin: RNA processing > mRNA silencing > miRNA pathway > DCL1-HYL1 miRNA biogenesis complex
